FBXO10: predicted functional interactions
Reactome functional interaction network. Organism: Homo sapiens.

- FBXO10 has a predicted functional interaction (classifier score) with MKRN2 (0.88), RNF123 (0.91).